Protein biosynthesis > translation initiation > Pre-Initiation Complex (PIC) module > eIF3 mRNA-to-PIC binding complex > component eIF3e
Digitaria exilis, MapMan bin assignment (PLAZA 5.0)

Identifier: 17.4.1.3.5
Parent bin: Protein biosynthesis > translation initiation > Pre-Initiation Complex (PIC) module > eIF3 mRNA-to-PIC binding complex

Genes assigned to this bin (4):
- Dexi2A01G0007510
- Dexi2B01G0006880
- Dexi2B01G0006920
- Dexi2A01G0007470
